A KEGG organism pathway
Organism: Streptomyces qinzhouensis (Prokaryotes > Bacteria > Actinomycetota > Streptomyces)
Projected from a reference pathway through KEGG orthologs, so not all of it need apply to this organism.

Genes:
- FQU76_04430: 3'-5' exonuclease [K02342; EC 2.7.7.7]
- FQU76_05855: DEDDh family exonuclease [K02342; EC 2.7.7.7]
- FQU76_27175: 3'-5' exonuclease [K02342; EC 2.7.7.7]
- dnaE (FQU76_06915): DNA polymerase III subunit alpha [K02337; EC 2.7.7.7]
- FQU76_15615: DNA polymerase III subunit gamma and tau [K02343; EC 2.7.7.7]
- FQU76_18420: DNA polymerase III subunit delta' [K02341; EC 2.7.7.7]
- holA (FQU76_09210): DNA polymerase III subunit delta [K02340; EC 2.7.7.7]
- FQU76_16455: DNA polymerase III subunit beta [K02338; EC 2.7.7.7]
- dnaB (FQU76_16290): replicative DNA helicase [K02314; EC 5.6.2.3]
- FQU76_08925: DNA primase [K02316; EC 2.7.7.101]
- FQU76_09825: single-stranded DNA-binding protein [K03111]
- FQU76_16310: single-stranded DNA-binding protein [K03111]
- FQU76_08265: bifunctional RNase H/acid phosphatase [K22316; EC 3.1.26.4, 3.1.3.73]
- FQU76_25920: ribonuclease HII [K03470; EC 3.1.26.4]
- polA (FQU76_06560): DNA polymerase I [K02335; EC 2.7.7.7]
- ligA (FQU76_24490): NAD-dependent DNA ligase LigA [K01972; EC 6.5.1.2]

This pathway is DNA replication - Streptomyces qinzhouensis.
KEGG pathway sqz03030
Class: Genetic Information Processing > Replication and repair

A complex network of interacting proteins and enzymes is required for DNA replication. Generally, DNA replication follows a multistep enzymatic pathway. At the DNA replication fork, a DNA helicase (DnaB or MCM complex) precedes the DNA synthetic machinery and unwinds the duplex parental DNA in cooperation with the SSB or RPA. On the leading strand, replication occurs continuously in a 5 to 3 direction, whereas on the lagging strand, DNA replication occurs discontinuously by synthesis and joining of short Okazaki fragments. In prokaryotes, the leading strand replication apparatus consists of a DNA polymerase (pol III core), a sliding clamp (beta), and a clamp loader (gamma delta complex). The DNA primase (DnaG) is needed to form RNA primers. Normally, during replication of the lagging-strand DNA template, an RNA primer is removed either by an RNase H or by the 5 to 3 exonuclease activity of DNA pol I, and the DNA ligase joins the Okazaki fragments. In eukaryotes, three DNA polymerases (alpha, delta, and epsilon) have been identified. DNA primase forms a permanent complex with DNA polymerase alpha. PCNA and RFC function as a clamp and a clamp loader. FEN 1 and RNase H1 remove the RNA from the Okazaki fragments and DNA ligase I joins the DNA.
